A KEGG organism pathway
Organism: Ketobacter alkanivorans (Prokaryotes > Bacteria > other Gammaproteobacteria > Ketobacter)
Derived from the reference map by orthology, which does not show that the pathway is active here.

## Reaction sequence 1
1. Acetyl-CoA + Oxaloacetate <=> Citrate. Citrate + CoA <=> Acetyl-CoA + H2O + Oxaloacetate (R00351, EC 2.3.3.1). Catalysed by citrate synthase: gltA (Kalk_01975), Kalk_05610, Kalk_05615.
2. Citrate <=> cis-Aconitate. Citrate <=> cis-Aconitate + H2O (R01325, EC 4.2.1.3). Catalysed by aconitate hydratase 2 / 2-methylisocitrate dehydratase: acnB (Kalk_01525).
3. cis-Aconitate <=> Isocitrate. Isocitrate <=> cis-Aconitate + H2O (R01900, EC 4.2.1.3). Catalysed by aconitate hydratase 2 / 2-methylisocitrate dehydratase: acnB.
4. Isocitrate => Glyoxylate. Isocitrate <=> Succinate + Glyoxylate (R00479, EC 4.1.3.1). Catalysed by isocitrate/methylisocitrate lyase: Kalk_15585.
5. Acetyl-CoA + Glyoxylate <=> (S)-Malate. (S)-Malate + CoA <=> Acetyl-CoA + H2O + Glyoxylate (R00472, EC 2.3.3.9). Catalysed by malate synthase: Kalk_21000.
6. (S)-Malate <=> Oxaloacetate. (S)-Malate + NAD+ <=> Oxaloacetate + NADH + H+ (R00342, EC 1.1.1.37). Catalysed by malate dehydrogenase: Kalk_20930.

## Further reactions
- Acetyl-CoA => Acetoacetyl-CoA. 2 Acetyl-CoA <=> CoA + Acetoacetyl-CoA (R00238, EC 2.3.1.9). Catalysed by acetyl-CoA C-acetyltransferase: Kalk_02320, Kalk_04705, Kalk_10745, Kalk_18550, Kalk_19155.
- (R)-3-Hydroxybutanoyl-CoA => Crotonoyl-CoA. (R)-3-Hydroxybutanoyl-CoA <=> Crotonoyl-CoA + H2O (R03027, EC 4.2.1.55). Catalysed by 3-hydroxybutyryl-CoA dehydratase: Kalk_20550.
- (2R)-Ethylmalonyl-CoA <=> (2S)-Methylsuccinyl-CoA (R09292, EC 5.4.99.63). Catalysed by ethylmalonyl-CoA mutase: Kalk_01785.
- (2S)-Methylsuccinyl-CoA => 2-Methylfumaryl-CoA. (2S)-Methylsuccinyl-CoA + Electron-transferring flavoprotein <=> 2-Methylfumaryl-CoA + Reduced electron-transferring flavoprotein (R09293, EC 1.3.8.12). Catalysed by (2S)-methylsuccinyl-CoA dehydrogenase: Kalk_01775.
- 2-Methylfumaryl-CoA => L-erythro-3-Methylmalyl-CoA. L-erythro-3-Methylmalyl-CoA <=> 2-Methylfumaryl-CoA + H2O (R05076, EC 4.2.1.148). Catalysed by 2-methylfumaryl-CoA hydratase: Kalk_01780.
- (R)-Methylmalonyl-CoA <=> Succinyl-CoA (R00833, EC 5.4.99.2). Catalysed by methylmalonyl-CoA mutase: Kalk_00255.
- 2-Phosphoglycolate => Glycolate. 2-Phosphoglycolate + H2O <=> Glycolate + Orthophosphate (R01334, EC 3.1.3.18). Catalysed by phosphoglycolate phosphatase: Kalk_09730, Kalk_15795, Kalk_20270.
- Glycine => L-Serine. 5,10-Methylenetetrahydrofolate + Glycine + H2O <=> Tetrahydrofolate + L-Serine (R00945, EC 2.1.2.1). Catalysed by glycine hydroxymethyltransferase: glyA (Kalk_15115).
- D-Glycerate => 3-Phospho-D-glycerate. ATP + D-Glycerate <=> ADP + 3-Phospho-D-glycerate (R01514, EC 2.7.1.31). Catalysed by D-glycerate 3-kinase: Kalk_17880.
- Glycine => Ammonia. Glycine + Tetrahydrofolate + NAD+ <=> 5,10-Methylenetetrahydrofolate + Ammonia + CO2 + NADH + H+ (R01221, EC 1.4.1.27). Catalysed by glycine cleavage system P protein (glycine dehydrogenase) subunit 1: Kalk_13525; glycine cleavage system P protein (glycine dehydrogenase) subunit 2: Kalk_13530; dihydrolipoyl dehydrogenase: lpdA (Kalk_01940); glycine cleavage system T protein (aminomethyltransferase): gcvT (Kalk_13515); glycine cleavage system H protein: gcvH (Kalk_13520).
- L-Glutamate => L-Glutamine. ATP + L-Glutamate + Ammonia <=> ADP + Orthophosphate + L-Glutamine (R00253, EC 6.3.1.2). Catalysed by glutamine synthetase: glnA (Kalk_08305), Kalk_09330, Kalk_13025.
- Acetate => Acetyl-CoA. ATP + Acetate + CoA <=> AMP + Diphosphate + Acetyl-CoA (R00235, EC 6.2.1.1). Catalysed by acetyl-CoA synthetase: acs (Kalk_10610), acs (Kalk_16015).
- 4-Hydroxy-2-oxoglutarate <=> Pyruvate + Glyoxylate (R00470, EC 4.1.3.42). Catalysed by 2-dehydro-3-deoxyphosphogluconate aldolase / (4S)-4-hydroxy-2-oxoglutarate aldolase: Kalk_00260.
- N-Formylderivatives => Formate. Formamide + H2O <=> Formate + Ammonia (R00524, EC 3.5.1.49). Catalysed by formamidase: Kalk_09795.
- N-Formylderivatives => Formate. 10-Formyltetrahydrofolate + H2O <=> Formate + Tetrahydrofolate (R00944, EC 3.5.1.10). Catalysed by formyltetrahydrofolate deformylase: purU (Kalk_15965).

The pathway described above: Glyoxylate and dicarboxylate metabolism - Ketobacter alkanivorans
KEGG pathway kak00630
Class: Metabolism > Carbohydrate metabolism

## Modules complete in this genome
- Glyoxylate cycle (M00012)
- Glycine cleavage system (M00621)
